Urea cycle in Gluconobacter wancherniae NBRC 103581

Class: Nitrogen metabolism. Proteins placed by automatic annotation (unreviewed entries).

Sub-pathway: L-ornithine and urea from L-arginine
Step 1 of 1: arginase (EC 3.5.3.1). Genes: arcA (GWA01_00290, A0A511AVM4)
  L-arginine + H2O = urea + L-ornithine [RHEA:20569]
